Dimethylallyl diphosphate biosynthesis in Zhengella mangrovi

Class: Isoprenoid biosynthesis. Proteins placed by automatic annotation (unreviewed entries).

Sub-pathway: dimethylallyl diphosphate from (2E)-4-hydroxy-3-methylbutenyl diphosphate
Step 1 of 1: 4-hydroxy-3-methylbut-2-enyl diphosphate reductase (EC 1.17.7.4). Genes: ispH (CSC94_11335, A0A2G1QNT2)
  isopentenyl diphosphate + 2 oxidized [2Fe-2S]-[ferredoxin] + H2O = (2E)-4-hydroxy-3-methylbut-2-enyl diphosphate + 2 reduced [2Fe-2S]-[ferredoxin] + 2 H(+) [RHEA:24488]
  dimethylallyl diphosphate + 2 oxidized [2Fe-2S]-[ferredoxin] + H2O = (2E)-4-hydroxy-3-methylbut-2-enyl diphosphate + 2 reduced [2Fe-2S]-[ferredoxin] + 2 H(+) [RHEA:24825]
